tRNA modification in Sulfuricystis multivorans J5B

Genome GCF_003966565.1 (Betaproteobacteria); 38 of 67 orthologous groups present.

- DusA, tRNA-dihydrouridine synthase (COG0042; EC 1.3.1.91): EL335_RS10620 (WP_126446744.1, 333 aa)
- MiaA, tRNA A37 N6-isopentenylltransferase MiaA (COG0324; EC 2.5.1.75): EL335_RS04125 (WP_284155487.1, 331 aa)
- MiaB, tRNA A37 methylthiotransferase MiaB (COG0621; EC 2.8.4.3): EL335_RS01200 (WP_126443861.1, 447 aa), EL335_RS03260 (WP_126444225.1, 448 aa)
- TsaB, tRNA A37 threonylcarbamoyladenosine modification protein TsaB (COG1214): EL335_RS14295 (WP_172600029.1, 231 aa)
- TsaC, tRNA A37 threonylcarbamoyladenosine synthetase subunit TsaC/SUA5/YrdC (COG0009; EC 2.7.7.87): EL335_RS07530 (WP_126445581.1, 210 aa), EL335_RS10135 (WP_126446571.1, 321 aa)
- TsaD, tRNA A37 threonylcarbamoyltransferase TsaD (COG0533; EC 2.3.1.234): EL335_RS12270 (WP_126447889.1, 338 aa)
- TsaE, tRNA A37 threonylcarbamoyladenosine biosynthesis protein TsaE (COG0802): EL335_RS08605 (WP_284155300.1, 233 aa)
- TcdA, tRNA A37 threonylcarbamoyladenosine dehydratase (COG1179): EL335_RS00215 (WP_126443686.1, 251 aa)
- TrmB, tRNA G46 N7-methylase TrmB (COG0220; EC 2.1.1.33): EL335_RS02490 (WP_172600004.1, 260 aa), EL335_RS11970 (WP_126447210.1, 239 aa)
- TrmD, tRNA G37 N-methylase TrmD (COG0336; EC 2.1.1.228): EL335_RS08670 (WP_126445999.1, 260 aa)
- MnmA, tRNA U34 2-thiouridine synthase MnmA/TrmU, contains the PP-loop ATPase domain (COG0482; EC 2.8.1.13): EL335_RS03400 (WP_126444249.1, 357 aa)
- MnmC, tRNA U34 5-methylaminomethyl-2-thiouridine-forming methyltransferase MnmC (COG4121; EC 2.1.1.61): EL335_RS05205 (WP_172600038.1, 632 aa)
- MnmE, tRNA U34 5-carboxymethylaminomethyl modifying GTPase MnmE/TrmE (COG0486): EL335_RS12870 (WP_126447532.1, 452 aa)
- MnmG, tRNA U34 5-carboxymethylaminomethyl modifying enzyme MnmG/GidA (COG0445): EL335_RS12840 (WP_126447521.1, 624 aa)
- PcnB, tRNA nucleotidyltransferase/poly(A) polymerase (COG0617; EC 2.7.7.72): EL335_RS00600 (WP_126443754.1, 406 aa), EL335_RS04090 (WP_126444372.1, 451 aa)
- QueA, S-adenosylmethionine:tRNA-ribosyltransferase-isomerase (queuine synthetase) (COG0809; EC 2.4.99.17): EL335_RS03450 (WP_126447657.1, 343 aa)
- QueC, 7-cyano-7-deazaguanine synthase (queuosine biosynthesis) (COG0603; EC 6.3.4.20): EL335_RS02050 (WP_126444011.1, 225 aa)
- QueD, 6-pyruvoyl-tetrahydropterin synthase (COG0720; EC 4.1.2.50): EL335_RS06860 (WP_172600048.1, 151 aa)
- QueE, 7-carboxy-7-deazaguanine synthase NrdG/QueE (COG0602; EC:4.3.99.3): EL335_RS02055 (WP_126444012.1, 243 aa)
- QueFC, NADPH-dependent 7-cyano-7-deazaguanine reductase QueF, C-terminal domain (COG0780; EC 1.7.1.13): EL335_RS07605 (WP_126445611.1, 139 aa)
- QueG, Epoxyqueuosine reductase QueG (queuosine biosynthesis) (COG1600; EC 1.17.99.6): EL335_RS08620 (WP_126445980.1, 345 aa)
- SelU, tRNA 2-selenouridine synthase SelU, contains rhodanese domain (COG2603; EC 2.5.1.-): EL335_RS06365 (WP_126445185.1, 359 aa)
- SpoU, tRNA G18 (ribose-2'-O)-methylase SpoU (COG0566; EC 2.1.1.34): EL335_RS03290 (WP_126444231.1, 245 aa), EL335_RS04575 (WP_126444529.1, 271 aa)
- TadA, tRNA(Arg) A34 adenosine deaminase TadA (COG0590; EC 3.5.4.33): EL335_RS06560 (WP_126445259.1, 154 aa)
- RluF, tRNA(Tyr)-35 pseudouridylate synthase RluF (COG1187): EL335_RS06345 (WP_126445179.1, 244 aa), EL335_RS07500 (WP_284155495.1, 286 aa), EL335_RS07645 (WP_126445625.1, 245 aa)
- Tgt, Queuine/archaeosine tRNA-ribosyltransferase (COG0343; EC 2.4.2.29): EL335_RS03445 (WP_126444258.1, 370 aa)
- TilS, tRNA(Ile)-lysidine synthase TilS/MesJ or tRNA-C32 2-thiocytidine synthase TtcA (COG0037; EC 6.3.4.19;EC 2.8.1.-): EL335_RS00225 (WP_284155378.1, 298 aa), EL335_RS05330 (WP_126444806.1, 324 aa)
- Trm4, tRNA-C34 or C48 C5-methylase Trm4/Trm9 (COG0144; EC:2.1.1.229;EC 2.1.1.-): EL335_RS04160 (WP_126444385.1, 420 aa), EL335_RS11735 (WP_126447123.1, 426 aa)
- Trm7, tRNA-C32/G34 (ribose-2'-O)-methylase Trm7 (COG0293; EC 2.1.1.205): EL335_RS05480 (WP_126444862.1, 211 aa)
- TrmA, tRNA/tmRNA/rRNA uracil-C5-methylase, TrmA/RlmC/RlmD family (COG2265; EC 2.1.1.35;EC 2.1.1.189;EC 2.1.1.190): EL335_RS04460 (WP_126444486.1, 432 aa)
- TrmJ, tRNA-C32,U32 (ribose-2'-O)-methylase TrmJ or a related methyltransferase (COG0565; EC 2.1.1.200): EL335_RS07880 (WP_126445712.1, 263 aa)
- CmoM, tRNA-U34 5-carboxymethoxyuridine methylase CmoM (COG2227; EC:2.1.1.-): EL335_RS01460 (WP_126443907.1, 240 aa), EL335_RS03035 (WP_172600014.1, 394 aa), EL335_RS06740 (WP_126445331.1, 235 aa), EL335_RS13345 (WP_126448082.1, 250 aa)
- TapT, tRNA-U47 aminocarboxypropyltransferase TapT (COG1187; EC:2.5.1.25): EL335_RS06345 (WP_126445179.1, 244 aa), EL335_RS07500 (WP_284155495.1, 286 aa), EL335_RS07645 (WP_126445625.1, 245 aa)
- TrmL, tRNA(Leu) C34 or U34 (ribose-2'-O)-methylase TrmL, contains SPOUT domain (COG0219; EC 2.1.1.207): EL335_RS01810 (WP_126447609.1, 154 aa)
- Trm14, tRNA-G6 N2-methylase Trm14 (COG0116; EC 2.1.1.256): EL335_RS11585 (WP_126447065.1, 407 aa)
- TruA, tRNA-U38,U39,U40 pseudouridine synthase TruA (COG0101; EC 5.4.99.12): EL335_RS05015 (WP_126444696.1, 264 aa)
- TruB, tRNA-U55 pseudouridine synthase TruB (COG0130; EC 5.4.99.25): EL335_RS07475 (WP_126445563.1, 300 aa)
- Tyw1, Wyosine [tRNA(Phe)-imidazoG37] synthetase (COG0731; EC 4.1.3.44): EL335_RS06775 (WP_172600047.1, 284 aa)
Not found in this genome: MiaE (COG4445), Bud32 (COG3642), Pcc1 (COG2892), Trm11 (COG1041), CCA1 (COG1746), Cgi121 (COG1617), Gcd14 (COG2519), Pus10 (COG1258), SEN2 (COG1676), Tan1 (COG1818), Thg1 (COG4021), TiaS (COG1571), TmcA (COG1444), TmcAL (COG1323), Trl1 (COG5324), Trm5 (COG2520), TrmFO (COG1206), Dcm (COG0270), CmoB (COG0500), TrmK (COG2384), TrmN6 (COG4123), TrmO (COG1720), TrmR (COG4122), TrmY (COG1901), Trm1 (COG1867), Trm10 (COG2419), TruD (COG0585), Tyw3 (COG1590),  (COG2117)
